Pathway: Steroid degradation - Dyadobacter chenhuakuii
KEGG pathway dyc00984
Organism: Dyadobacter chenhuakuii (Prokaryotes > Bacteria > Bacteroidota > Dyadobacter)
Genes are placed on KEGG's reference pathway by orthology. The organism may not use every step.
Class: Metabolism > Xenobiotics biodegradation and metabolism

[Reactions]
- 3-[(3aS,4S,5R,7aS)-5-Hydroxy-7a-methyl-1-oxooctahydro-1H-inden-4-yl]-3-oxopropanoyl-CoA => Acetyl-CoA + (3aS,4S,5R,7aS)-5-Hydroxy-7a-methyl-1-oxooctahydro-1H-indene-4-carboxyl-CoA. 3-[(3aS,4S,5R,7aS)-5-Hydroxy-7a-methyl-1-oxooctahydro-1H-inden-4-yl]-3-oxopropanoyl-CoA + CoA <=> (3aS,4S,5R,7aS)-5-Hydroxy-7a-methyl-1-oxooctahydro-1H-indene-4-carboxyl-CoA + Acetyl-CoA (R13479, EC 2.3.1.16). Catalysed by acetyl-CoA acyltransferase: NFI80_19415.
- 9-Carboxy-6-methyl-3,7-dioxononanoyl-CoA => Acetyl-CoA + 7-Carboxy-4-methyl-5-oxoheptanoyl-CoA. 9-Carboxy-6-methyl-3,7-dioxononanoyl-CoA + CoA <=> 7-Carboxy-4-methyl-5-oxoheptanoyl-CoA + Acetyl-CoA (R13483, EC 2.3.1.16). Catalysed by acetyl-CoA acyltransferase: NFI80_19415.
- 3,24-Dioxocholest-4-en-26-oyl-CoA => Propanoyl-CoA + 3-Oxochol-4-en-24-oyl-CoA. 3,24-Dioxocholest-4-en-26-oyl-CoA + CoA <=> 3-Oxochol-4-en-24-oyl-CoA + Propanoyl-CoA (R13467, EC 2.3.1.16). Catalysed by acetyl-CoA acyltransferase: NFI80_19415.
- 3,22-Dioxochol-4-en-24-oyl-CoA => Acetyl-CoA + 3-Oxopregnene-20-carboxyl-CoA. 3,22-Dioxochol-4-en-24-oyl-CoA + CoA <=> 3-Oxopregnene-20-carboxyl-CoA + Acetyl-CoA (R13471, EC 2.3.1.16). Catalysed by acetyl-CoA acyltransferase: NFI80_19415.
